Pathway: ABC transporters - Burkholderia humptydooensis FDAARGOS_899
KEGG pathway bhg02010
Organism: Burkholderia humptydooensis FDAARGOS_899 (Prokaryotes > Bacteria > Betaproteobacteria > Burkholderia)
Derived from the reference map by orthology, which does not show that the pathway is active here.
Class: Environmental Information Processing > Membrane transport

Interactions and regulation (reference wiring, genes placed by orthology)
Sulfate/Thiosulfate is linked to the complex of I6G56_10075 [cysA] + cysW + cysT + I6G56_03190 [cysP] (relation type not given).
Orthophosphate is linked to the complex of pstB + pstA + pstC + pstS (relation type not given).
L-Lysine/L-Arginine/L-Ornithine is linked to the complex of I6G56_14120 [argT]/I6G56_30825 [argT] + hisQ + I6G56_06200 [hisM]/I6G56_14175 [hisM]/I6G56_23055 [hisM] + I6G56_06195 [hisP]/I6G56_14170 [hisP]/I6G56_23050 [hisP] (relation type not given).
L-Glutamine is linked to the complex of glnQ + glnP + glnH (relation type not given).
Orthophosphoric monoester is linked to the complex of phnC + phnE + phnD (relation type not given).
L-Histidine is linked to the complex of I6G56_06195 [hisP]/I6G56_14170 [hisP]/I6G56_23050 [hisP] + hisQ + I6G56_06200 [hisM]/I6G56_14175 [hisM]/I6G56_23055 [hisM] + I6G56_06210 [hisJ] (relation type not given).
Capsular polysaccharide is linked to the complex of I6G56_16645 [kpsM] + I6G56_16650 [kpsT] + I6G56_16640 [kpsE]/I6G56_21890 [kpsE] (relation type not given).
Lipopolysaccharide is linked to the complex of I6G56_16065 [wzt]/I6G56_16075 [wzt] + I6G56_16070 [wzm] (relation type not given).
Taurine is linked to the complex of I6G56_20130 [tauB] + I6G56_20135 [tauC] + tauA (relation type not given).
Alkanesulfonate is linked to the complex of I6G56_01680 [ssuB] group (I6G56_01680 [ssuB], I6G56_09970 [ssuB], I6G56_24555 [ssuB], I6G56_25955 [ssuB]) + ssuC group (ssuC, I6G56_01685 [ssuC], I6G56_24550 [ssuC], I6G56_25950 [ssuC]) + I6G56_01675 [ssuA] group (I6G56_01675 [ssuA], I6G56_23355 [ssuA], I6G56_24545 [ssuA], I6G56_24570 [ssuA], I6G56_25960 [ssuA], I6G56_28520 [ssuA]) (relation type not given).
L-Glutamate/L-Aspartate is linked to the complex of I6G56_17260 [gltL] + I6G56_17270 [gltJ] + gltK + I6G56_17275 [gltI] (relation type not given).
Lipo-oligosaccharide is linked to the complex of nodI + I6G56_10030 [nodJ] (relation type not given).
Spermidine/Putrescine is linked to the complex of I6G56_00815 [potB]/I6G56_02050 [potB]/I6G56_30070 [potB] + I6G56_02045 [potC]/I6G56_30075 [potC] + I6G56_00810 [potD]/I6G56_02040 [potD]/I6G56_30080 [potD] (relation type not given).
Fe3+ is linked to the complex of I6G56_08050 [afuC]/I6G56_23190 [afuC]/I6G56_24600 [afuC] + I6G56_08055 [afuB]/I6G56_23185 [afuB]/I6G56_24595 [afuB] + I6G56_08060 [afuA]/I6G56_23180 [afuA]/I6G56_24590 [afuA] (relation type not given).
Molybdate is linked to the complex of I6G56_26940 [modC] + modB + modA/I6G56_16285 [modA] (relation type not given).
L-Cystine is linked to the complex of I6G56_09905 [tcyB]/I6G56_15645 [tcyB] + I6G56_09910 [tcyA]/I6G56_15640 [tcyA] (relation type not given).
Lipoprotein is linked to the complex of lolD + I6G56_13580 [lolC_E_F] (relation type not given).
Putrescine is linked to the complex of I6G56_11640 [potI]/I6G56_31440 [potI] + potA + I6G56_11655 [potF]/I6G56_31455 [potF] + I6G56_11645 [potH]/I6G56_31445 [potH] (relation type not given).
2-Aminoethylphosphonate is linked to the complex of phnV + phnT + phnS + phnU (relation type not given).
Lipopolysaccharide is linked to the complex of lptB + lptG + lptF (relation type not given).
Maltose/Maltodextrin is linked to ugpC/I6G56_00330 [msmX]/I6G56_00335 [msmX] (relation type not given).
Betaine/Choline/L-Proline is linked to the complex of I6G56_20860 [proV] + choW + I6G56_20875 [proX]/I6G56_25195 [proX]/I6G56_25250 [proX] (relation type not given).
Betaine/Choline/L-Proline is linked to the complex of I6G56_10620 [opuA] + I6G56_10615 [opuBD]/I6G56_10625 [opuBD] + I6G56_10630 [opuC] (relation type not given).
Galactose oligosaccharide/Cyclomaltodextrin/Maltodextrin is linked to ugpC/I6G56_00330 [msmX]/I6G56_00335 [msmX] (relation type not given).
L-Valine/L-Leucine/L-Isoleucine is linked to the complex of I6G56_01375 [livF] group (I6G56_01375 [livF], I6G56_01415 [livF], I6G56_01725 [livF], I6G56_05720 [livF], I6G56_09180 [livF], I6G56_22010 [livF], I6G56_25125 [livF], I6G56_28930 [livF]) + livG group (livG, I6G56_01380 [livG], I6G56_09175 [livG], I6G56_01420 [livG], I6G56_01730 [livG], I6G56_05715 [livG], I6G56_22005 [livG], I6G56_28935 [livG]) + I6G56_22000 [livH] group (I6G56_22000 [livH], I6G56_01380 [livG], I6G56_01400 [livM], I6G56_01735 [livM], I6G56_05710 [livM], I6G56_09175 [livG], I6G56_25135 [livM], I6G56_28940 [livM]) + livH group (livH, I6G56_01385 [livH], I6G56_01405 [livH], I6G56_01740 [livH], I6G56_05705 [livH], I6G56_09170 [livH], I6G56_22000 [livH], I6G56_28945 [livH]) + I6G56_01390 [livK] group (I6G56_01390 [livK], I6G56_01395 [livK], I6G56_01410 [livK], I6G56_01745 [livK], I6G56_05835 [livK], I6G56_07085 [livK], I6G56_10560 [livK], I6G56_14230 [livK], I6G56_19415 [livK], I6G56_19990 [livK], I6G56_21995 [livK], I6G56_23995 [livK], I6G56_25145 [livK], I6G56_28950 [livK]) (relation type not given).
Melibiose/Raffinose/Isomaltotriose is linked to ugpC/I6G56_00330 [msmX]/I6G56_00335 [msmX] (relation type not given).
Mannitol/D-Sorbitol is linked to the complex of ugpC/I6G56_00330 [msmX]/I6G56_00335 [msmX] + I6G56_05220 [smoG] + I6G56_05215 [smoF] + I6G56_05210 [smoE] (relation type not given).
D-Methionine is linked to the complex of I6G56_14870 [metN]/I6G56_30980 [metN] + I6G56_14865 [metI]/I6G56_30985 [metI] + I6G56_03780 [metQ] group (I6G56_03780 [metQ], I6G56_14860 [metQ], I6G56_30810 [metQ], I6G56_30970 [metQ]) (relation type not given).
Urea is linked to the complex of urtE + urtD + urtC + urtB + urtA (relation type not given).
Sucrose/Maltose/alpha,alpha-Trehalose is linked to ugpC/I6G56_00330 [msmX]/I6G56_00335 [msmX] (relation type not given).
Oligopeptide is linked to the complex of I6G56_30325 [oppF] + I6G56_30320 [oppD] + I6G56_30315 [oppC] + I6G56_30310 [oppB] + I6G56_30305 [oppA] (relation type not given).
Dipeptide/Heme/5-Aminolevulinate is linked to the complex of I6G56_02655 [dppF] + I6G56_02650 [dppD] + I6G56_02645 [dppC] + I6G56_02640 [dppB] + I6G56_02635 [dppA]/I6G56_03320 [dppA] (relation type not given).
alpha,alpha-Trehalose/Maltose is linked to ugpC (relation type not given).
Glutathione is linked to the complex of I6G56_21470 [gsiA] + gsiD + gsiC + gsiB (relation type not given).
Cellobiose is linked to ugpC/I6G56_00330 [msmX]/I6G56_00335 [msmX] (relation type not given).
alpha-1,5-L-Arabinobiose/alpha-1,5-L-Arabinotriose/alpha-1,5-L-Arabinotetraose is linked to ugpC/I6G56_00330 [msmX]/I6G56_00335 [msmX] (relation type not given).
Chitobiose is linked to ugpC/I6G56_00330 [msmX]/I6G56_00335 [msmX] (relation type not given).
Phospholipid is linked to the complex of I6G56_03445 [mlaF]/I6G56_18700 [mlaF] + mlaE/I6G56_03440 [mlaE] + I6G56_18680 [mlaC]/I6G56_29060 [mlaC] + mlaD/I6G56_03450 [mlaD] + I6G56_18675 [mlaB] (relation type not given).
Fe(III)hydroxamate is linked to the complex of I6G56_10350 [fhuD] + fhuB + I6G56_10335 [fhuC]/I6G56_25870 [fhuC] (relation type not given).
D-Glucose/D-Mannose is linked to the complex of ugpC/I6G56_00330 [msmX]/I6G56_00335 [msmX] + I6G56_15600 [gtsC] + I6G56_15605 [gtsB] + I6G56_15610 [gtsA] (relation type not given).
L-Arabinose is linked to the complex of araG + araH + I6G56_17505 [araF]/I6G56_24120 [araF] (relation type not given).
D-Xylose is linked to the complex of xylG + I6G56_11145 [xylH] + xylF (relation type not given).
AI-2/D-Ribose/D-Xylose is linked to the complex of I6G56_10090 [rbsA] group (I6G56_10090 [rbsA], I6G56_10290 [rbsA], I6G56_22840 [rbsA], I6G56_29800 [rbsA]) + I6G56_10095 [rbsC] group (I6G56_10095 [rbsC], I6G56_22845 [rbsC], I6G56_22850 [rbsC], I6G56_29795 [rbsC]) + I6G56_10085 [rbsB] group (I6G56_10085 [rbsB], I6G56_10285 [rbsB], I6G56_22835 [rbsB], I6G56_24050 [rbsB], I6G56_29790 [rbsB]) (relation type not given).
D-Galactofuranose is linked to the complex of I6G56_11140 [ytfQ] + I6G56_11135 [ytfR] + yjfF/I6G56_11130 [ytfT] (relation type not given).
Erythritol is linked to the complex of I6G56_00450 [eryE] + I6G56_00455 [eryF] + I6G56_00460 [eryG] (relation type not given).
Xylitol is linked to the complex of I6G56_30755 [xltA] + I6G56_30760 [xltB] + I6G56_30765 [xltC] (relation type not given).
sn-Glycerol 3-phosphate is linked to the complex of I6G56_18780 [ugpC] + ugpE + ugpA + ugpB (relation type not given).

Genes
I6G56_03190: sulfate ABC transporter substrate-binding protein [K02048]
I6G56_10060: sulfate ABC transporter substrate-binding protein [K23163]
cysT (I6G56_10065): sulfate ABC transporter permease subunit CysT [K02046]
cysW (I6G56_10070): sulfate ABC transporter permease subunit CysW [K02047]
I6G56_10075: sulfate ABC transporter ATP-binding protein [K02045; EC 7.3.2.3]
tauA (I6G56_20125): taurine ABC transporter substrate-binding protein [K15551]
I6G56_20135: ABC transporter permease subunit [K15552]
I6G56_20130: ATP-binding cassette domain-containing protein [K10831; EC 7.6.2.7]
I6G56_01675: ABC transporter substrate-binding protein [K15553]
I6G56_23355: sulfonate ABC transporter substrate-binding protein [K15553]
I6G56_24545: ABC transporter substrate-binding protein [K15553]
I6G56_24570: ABC transporter substrate-binding protein [K15553]
I6G56_25960: ABC transporter substrate-binding protein [K15553]
I6G56_28520: ABC transporter substrate-binding protein [K15553]
I6G56_01685: ABC transporter permease [K15554]
ssuC (I6G56_09965): aliphatic sulfonate ABC transporter permease SsuC [K15554]
I6G56_24550: ABC transporter permease subunit [K15554]
I6G56_25950: ABC transporter permease [K15554]
I6G56_01680: ABC transporter ATP-binding protein [K15555; EC 7.6.2.14]
I6G56_09970: ATP-binding cassette domain-containing protein [K15555; EC 7.6.2.14]
I6G56_24555: ABC transporter ATP-binding protein [K15555; EC 7.6.2.14]
I6G56_25955: ABC transporter ATP-binding protein [K15555; EC 7.6.2.14]
I6G56_16285: substrate-binding domain-containing protein [K02020]
modA (I6G56_26930): molybdate ABC transporter substrate-binding protein [K02020]
modB (I6G56_26935): molybdate ABC transporter permease subunit [K02018]
I6G56_26940: ATP-binding cassette domain-containing protein [K02017; EC 7.3.2.5]
I6G56_08060: Fe(3+) ABC transporter substrate-binding protein [K02012]
I6G56_23180: iron ABC transporter substrate-binding protein [K02012]
I6G56_24590: ABC transporter substrate-binding protein [K02012]
I6G56_08055: iron ABC transporter permease [K02011]
I6G56_23185: iron ABC transporter permease [K02011]
I6G56_24595: iron ABC transporter permease [K02011]
I6G56_08050: ABC transporter ATP-binding protein [K02010; EC 7.2.2.7]
I6G56_23190: ABC transporter ATP-binding protein [K02010; EC 7.2.2.7]
I6G56_24600: ABC transporter ATP-binding protein [K02010; EC 7.2.2.7]
I6G56_00810: extracellular solute-binding protein [K11069]
I6G56_02040: extracellular solute-binding protein [K11069]
I6G56_30080: extracellular solute-binding protein [K11069]
I6G56_02045: ABC transporter permease [K11070]
I6G56_30075: ABC transporter permease [K11070]
I6G56_00815: ABC transporter permease subunit [K11071]
I6G56_02050: ABC transporter permease [K11071]
I6G56_30070: ABC transporter permease [K11071]
I6G56_11655: polyamine ABC transporter substrate-binding protein [K11073]
I6G56_31455: polyamine ABC transporter substrate-binding protein [K11073]
I6G56_11640: ABC transporter permease subunit [K11074]
I6G56_31440: ABC transporter permease subunit [K11074]
I6G56_11645: ABC transporter permease subunit [K11075]
I6G56_31445: ABC transporter permease subunit [K11075]
potA (I6G56_11650): polyamine ABC transporter ATP-binding protein [K11076; EC 7.6.2.16]
potA (I6G56_31450): polyamine ABC transporter ATP-binding protein [K11076; EC 7.6.2.16]
phnS (I6G56_31135): 2-aminoethylphosphonate ABC transporter substrate-binding protein [K11081]
phnV (I6G56_31150): 2-aminoethylphosphonate ABC transport system, membrane component PhnV [K11082]
phnU (I6G56_31145): 2-aminoethylphosphonate ABC transporter permease subunit [K11083]
phnT (I6G56_31140): 2-aminoethylphosphonate ABC transport system ATP-binding subunit PhnT [K11084]
I6G56_20875: choline ABC transporter substrate-binding protein [K02002]
I6G56_25195: choline ABC transporter substrate-binding protein [K02002]
I6G56_25250: glycine betaine ABC transporter substrate-binding protein [K02002]
choW (I6G56_20865): choline ABC transporter permease subunit [K02001]
I6G56_20860: glycine betaine/L-proline ABC transporter ATP-binding protein [K02000; EC 7.6.2.9]
I6G56_10630: ABC transporter substrate-binding protein [K05845]
I6G56_10615: ABC transporter permease [K05846]
I6G56_10625: ABC transporter permease [K05846]
I6G56_10620: ABC transporter ATP-binding protein [K05847; EC 7.6.2.9]
ugpC (I6G56_02565): sn-glycerol-3-phosphate ABC transporter ATP-binding protein UgpC [K10111; EC 7.5.2.-]
ugpC (I6G56_05230): sn-glycerol-3-phosphate ABC transporter ATP-binding protein UgpC [K10111; EC 7.5.2.-]
ugpC (I6G56_09825): sn-glycerol-3-phosphate ABC transporter ATP-binding protein UgpC [K10111; EC 7.5.2.-]
I6G56_00330: ABC transporter ATP-binding protein [K10112; EC 7.5.2.-]
I6G56_00335: ABC transporter ATP-binding protein [K10112; EC 7.5.2.-]
ugpC (I6G56_15595): sn-glycerol-3-phosphate ABC transporter ATP-binding protein UgpC [K10112; EC 7.5.2.-]
ugpC (I6G56_21820): sn-glycerol-3-phosphate ABC transporter ATP-binding protein UgpC [K10112; EC 7.5.2.-]
I6G56_05210: sugar ABC transporter substrate-binding protein [K10227]
I6G56_05215: sugar ABC transporter permease [K10228]
I6G56_05220: carbohydrate ABC transporter permease [K10229]
I6G56_18680: ABC transporter substrate-binding protein [K07323]
I6G56_29060: ABC transporter substrate-binding protein [K07323]
I6G56_03450: MCE family protein [K02067]
mlaD (I6G56_18690): outer membrane lipid asymmetry maintenance protein MlaD [K02067]
I6G56_03440: ABC transporter permease [K02066]
mlaE (I6G56_18695): lipid asymmetry maintenance ABC transporter permease subunit MlaE [K02066]
I6G56_18675: STAS domain-containing protein [K07122]
I6G56_03445: ATP-binding cassette domain-containing protein [K02065]
I6G56_18700: ABC transporter ATP-binding protein [K02065]
I6G56_15610: carbohydrate ABC transporter substrate-binding protein [K17315]
I6G56_15605: sugar ABC transporter permease [K17316]
I6G56_15600: carbohydrate ABC transporter permease [K17317]
I6G56_10085: sugar ABC transporter substrate-binding protein [K10439]
I6G56_10285: substrate-binding domain-containing protein [K10439]
I6G56_22835: sugar ABC transporter substrate-binding protein [K10439]
I6G56_24050: sugar ABC transporter substrate-binding protein [K10439]
I6G56_29790: ABC transporter substrate-binding protein [K10439]
I6G56_10095: ABC transporter permease [K10440]
I6G56_22845: ABC transporter permease [K10440]
I6G56_22850: ABC transporter permease [K10440]
I6G56_29795: ribose ABC transporter permease [K10440]
I6G56_10090: sugar ABC transporter ATP-binding protein [K10441; EC 7.5.2.7]
I6G56_10290: sugar ABC transporter ATP-binding protein [K10441; EC 7.5.2.7]
I6G56_22840: sugar ABC transporter ATP-binding protein [K10441; EC 7.5.2.7]
I6G56_29800: sugar ABC transporter ATP-binding protein [K10441; EC 7.5.2.7]
I6G56_17505: arabinose ABC transporter substrate-binding protein [K10537]
I6G56_24120: arabinose ABC transporter substrate-binding protein [K10537]
araH (I6G56_17495): L-arabinose ABC transporter permease AraH [K10538]
araH (I6G56_24110): L-arabinose ABC transporter permease AraH [K10538]
araG (I6G56_17500): L-arabinose ABC transporter ATP-binding protein AraG [K10539; EC 7.5.2.12]
araG (I6G56_24115): L-arabinose ABC transporter ATP-binding protein AraG [K10539; EC 7.5.2.12]
I6G56_11140: ABC transporter substrate-binding protein [K23508]
yjfF (I6G56_11125): sugar ABC transporter permease YjfF [K23509]
I6G56_11130: ABC transporter permease [K23509]
I6G56_11135: sugar ABC transporter ATP-binding protein [K10820; EC 7.5.2.9]
xylF (I6G56_11155): D-xylose ABC transporter substrate-binding protein [K10543]
I6G56_11145: sugar ABC transporter permease [K10544]
xylG (I6G56_11150): D-xylose ABC transporter ATP-binding protein [K10545; EC 7.5.2.10]
I6G56_00460: D-ribose ABC transporter substrate-binding protein [K17202]
I6G56_00455: ABC transporter permease [K17203]
I6G56_00450: sugar ABC transporter ATP-binding protein [K17204]
I6G56_30765: substrate-binding domain-containing protein [K17205]
I6G56_30760: ABC transporter permease [K17206]
I6G56_30755: sugar ABC transporter ATP-binding protein [K17207]
ugpB (I6G56_18795): sn-glycerol-3-phosphate ABC transporter substrate-binding protein UgpB [K05813]
ugpA (I6G56_18790): sn-glycerol-3-phosphate ABC transporter permease UgpA [K05814]
ugpE (I6G56_18785): sn-glycerol-3-phosphate ABC transporter permease UgpE [K05815]
I6G56_18780: sn-glycerol-3-phosphate import ATP-binding protein UgpC [K05816; EC 7.6.2.10]
pstS (I6G56_08535): phosphate ABC transporter substrate-binding protein PstS [K02040]
pstC (I6G56_08540): phosphate ABC transporter permease PstC [K02037]
pstA (I6G56_08545): phosphate ABC transporter permease PstA [K02038]
pstB (I6G56_08550): phosphate ABC transporter ATP-binding protein PstB [K02036; EC 7.3.2.1]
phnD (I6G56_16915): phosphonate ABC transporter substrate-binding protein [K02044]
phnE (I6G56_16910): phosphonate ABC transporter, permease protein PhnE [K02042]
phnC (I6G56_16920): phosphonate ABC transporter ATP-binding protein [K02041; EC 7.3.2.2]
I6G56_14120: ABC transporter substrate-binding protein [K10013]
I6G56_30825: ABC transporter substrate-binding protein [K10013]
I6G56_06200: ABC transporter permease [K10015]
I6G56_14175: ABC transporter permease [K10015]
I6G56_23055: ABC transporter permease [K10015]
hisQ (I6G56_06205): histidine ABC transporter permease HisQ [K10016]
hisQ (I6G56_14180): histidine ABC transporter permease HisQ [K10016]
hisQ (I6G56_23060): histidine ABC transporter permease HisQ [K10016]
I6G56_06195: ABC transporter ATP-binding protein [K10017; EC 7.4.2.1]
I6G56_14170: ABC transporter ATP-binding protein [K10017; EC 7.4.2.1]
I6G56_23050: ATP-binding cassette domain-containing protein [K10017; EC 7.4.2.1]
I6G56_06210: ABC transporter substrate-binding protein [K10014]
glnH (I6G56_29165): glutamine ABC transporter substrate-binding protein GlnH [K10036]
glnP (I6G56_29160): glutamine ABC transporter permease GlnP [K10037]
glnQ (I6G56_29155): glutamine ABC transporter ATP-binding protein GlnQ [K10038; EC 7.4.2.1]
I6G56_17275: glutamate/aspartate ABC transporter substrate-binding protein [K10001]
gltK (I6G56_17265): glutamate/aspartate ABC transporter permease GltK [K10002]
I6G56_17270: amino acid ABC transporter permease [K10003]
I6G56_17260: amino acid ABC transporter ATP-binding protein [K10004; EC 7.4.2.1]
I6G56_09910: cystine ABC transporter substrate-binding protein [K02424]
I6G56_15640: transporter substrate-binding domain-containing protein [K02424]
I6G56_09905: amino acid ABC transporter permease [K10009]
I6G56_15645: amino acid ABC transporter permease [K10009]
I6G56_01390: ABC transporter substrate-binding protein [K01999]
I6G56_01395: hypothetical protein [K01999]
I6G56_01410: ABC transporter substrate-binding protein [K01999]
I6G56_01745: ABC transporter substrate-binding protein [K01999]
I6G56_05835: ABC transporter substrate-binding protein [K01999]
I6G56_07085: branched-chain amino acid ABC transporter substrate-binding protein [K01999]
I6G56_10560: branched-chain amino acid ABC transporter substrate-binding protein [K01999]
I6G56_14230: branched-chain amino acid ABC transporter substrate-binding protein [K01999]
I6G56_19415: branched-chain amino acid ABC transporter substrate-binding protein [K01999]
I6G56_19990: branched-chain amino acid ABC transporter substrate-binding protein [K01999]
I6G56_21995: ABC transporter substrate-binding protein [K01999]
I6G56_23995: branched-chain amino acid ABC transporter substrate-binding protein [K01999]
I6G56_25145: branched-chain amino acid ABC transporter substrate-binding protein [K01999]
I6G56_28950: ABC transporter substrate-binding protein [K01999]
I6G56_01385: branched-chain amino acid ABC transporter permease [K01997]
I6G56_01405: branched-chain amino acid ABC transporter permease [K01997]
I6G56_01740: branched-chain amino acid ABC transporter permease [K01997]
I6G56_05705: branched-chain amino acid ABC transporter permease [K01997]
I6G56_09170: branched-chain amino acid ABC transporter permease [K01997]
I6G56_22000: ABC transporter permease [K01997, K01998]
livH (I6G56_25140): high-affinity branched-chain amino acid ABC transporter permease LivH [K01997]
I6G56_28945: branched-chain amino acid ABC transporter permease [K01997]
I6G56_01380: branched-chain amino acid ABC transporter ATP-binding protein/permease [K01995, K01998]
I6G56_01400: branched-chain amino acid ABC transporter permease [K01998]
I6G56_01735: branched-chain amino acid ABC transporter permease [K01998]
I6G56_05710: ABC transporter ATP-binding protein [K01998]
I6G56_09175: branched-chain amino acid ABC transporter ATP-binding protein/permease [K01995, K01998]
I6G56_25135: high-affinity branched-chain amino acid ABC transporter permease LivM [K01998]
I6G56_28940: branched-chain amino acid ABC transporter permease [K01998]
I6G56_01420: ABC transporter ATP-binding protein [K01995]
I6G56_01730: ATP-binding cassette domain-containing protein [K01995]
I6G56_05715: ABC transporter ATP-binding protein [K01995]
I6G56_22005: ABC transporter ATP-binding protein [K01995]
livG (I6G56_25130): high-affinity branched-chain amino acid ABC transporter ATP-binding protein LivG [K01995]
I6G56_28935: ABC transporter ATP-binding protein [K01995]
I6G56_01375: ABC transporter ATP-binding protein [K01996]
I6G56_01415: ABC transporter ATP-binding protein [K01996]
I6G56_01725: ATP-binding cassette domain-containing protein [K01996]
I6G56_05720: ABC transporter ATP-binding protein [K01996]
I6G56_09180: ABC transporter ATP-binding protein [K01996]
I6G56_22010: ABC transporter ATP-binding protein [K01996]
I6G56_25125: ABC transporter ATP-binding protein [K01996]
I6G56_28930: ABC transporter ATP-binding protein [K01996]
I6G56_03780: MetQ/NlpA family ABC transporter substrate-binding protein [K02073]
I6G56_14860: MetQ/NlpA family ABC transporter substrate-binding protein [K02073]
I6G56_30810: MetQ/NlpA family ABC transporter substrate-binding protein [K02073]
I6G56_30970: MetQ/NlpA family ABC transporter substrate-binding protein [K02073]
I6G56_14865: ABC transporter permease [K02072]
I6G56_30985: ABC transporter permease [K02072]
I6G56_14870: methionine ABC transporter ATP-binding protein [K02071]
I6G56_30980: ATP-binding cassette domain-containing protein [K02071]
urtA (I6G56_15915): urea ABC transporter substrate-binding protein [K11959]
urtB (I6G56_15920): urea ABC transporter permease subunit UrtB [K11960]
urtC (I6G56_15925): urea ABC transporter permease subunit UrtC [K11961]
urtD (I6G56_15930): urea ABC transporter ATP-binding protein UrtD [K11962]
urtE (I6G56_15935): urea ABC transporter ATP-binding subunit UrtE [K11963]
I6G56_30305: peptide ABC transporter substrate-binding protein [K15580]
I6G56_30310: ABC transporter permease subunit [K15581]
I6G56_30315: ABC transporter permease subunit [K15582]
I6G56_30320: ABC transporter ATP-binding protein [K15583]
I6G56_30325: ATP-binding cassette domain-containing protein [K10823]
I6G56_02635: ABC transporter substrate-binding protein [K12368]
I6G56_03320: ABC transporter substrate-binding protein [K12368]
I6G56_02640: ABC transporter permease subunit [K12369]
I6G56_02645: ABC transporter permease subunit [K12370]
I6G56_02650: ABC transporter ATP-binding protein [K12371]
I6G56_02655: ABC transporter ATP-binding protein [K12372]
gsiB (I6G56_21475): glutathione ABC transporter substrate-binding protein GsiB [K13889]
gsiC (I6G56_21480): glutathione ABC transporter permease GsiC [K13890]
gsiD (I6G56_21485): glutathione ABC transporter permease GsiD [K13891]
I6G56_21470: dipeptide ABC transporter ATP-binding protein [K13892]
I6G56_07915: ABC transporter substrate-binding protein [K13893]
I6G56_10765: ABC transporter substrate-binding protein [K13893]
I6G56_13285: ABC transporter substrate-binding protein [K13893]
I6G56_29010: ABC transporter substrate-binding protein [K13893]
I6G56_07920: ABC transporter permease subunit [K13894]
I6G56_10770: ABC transporter permease subunit [K13894]
I6G56_13280: ABC transporter permease subunit [K13894]
I6G56_29005: ABC transporter permease subunit [K13894]
I6G56_07925: ABC transporter permease [K13895]
I6G56_10775: ABC transporter permease [K13895]
I6G56_13275: ABC transporter permease [K13895]
I6G56_29000: ABC transporter permease [K13895]
I6G56_07930: ABC transporter ATP-binding protein [K13896]
I6G56_10780: ABC transporter ATP-binding protein [K13896]
I6G56_13270: ABC transporter ATP-binding protein [K13896]
I6G56_28995: ABC transporter ATP-binding protein [K13896]
I6G56_10350: iron-siderophore ABC transporter substrate-binding protein [K23227]
fhuB (I6G56_10340): Fe(3+)-hydroxamate ABC transporter permease FhuB [K23228]
I6G56_10335: ABC transporter ATP-binding protein [K10829; EC 7.2.2.16]
I6G56_25870: ABC transporter ATP-binding protein [K10829; EC 7.2.2.16]
I6G56_16640: hypothetical protein [K10107]
I6G56_21890: lipopolysaccharide biosynthesis protein [K10107]
I6G56_16645: ABC transporter permease [K09688]
I6G56_16650: ABC transporter ATP-binding protein [K09689; EC 7.6.2.12]
I6G56_16070: ABC transporter permease [K09690]
I6G56_16065: ABC transporter ATP-binding protein [K09691; EC 7.5.2.14]
I6G56_16075: ABC transporter ATP-binding protein [K09691; EC 7.5.2.14]
I6G56_10030: ABC transporter permease [K09694]
nodI (I6G56_10035): nodulation factor ABC transporter ATP-binding protein NodI [K09695]
I6G56_13580: lipoprotein-releasing ABC transporter permease subunit [K09808]
lolD (I6G56_13575): lipoprotein-releasing ABC transporter ATP-binding protein LolD [K09810; EC 7.6.2.-]
lptF (I6G56_05885): LPS export ABC transporter permease LptF [K07091]
lptG (I6G56_05880): LPS export ABC transporter permease LptG [K11720]
lptB (I6G56_04055): LPS export ABC transporter ATP-binding protein [K06861; EC 7.5.2.5]
I6G56_30460: ABC transporter ATP-binding protein [K14698; EC 7.-.-.-]
I6G56_30465: ABC transporter ATP-binding protein [K14699; EC 7.-.-.-]
msbA (I6G56_06725): lipid A export permease/ATP-binding protein MsbA [K11085; EC 7.5.2.6]
I6G56_07790: peptidase domain-containing ABC transporter [K13409]
I6G56_18395: peptidase domain-containing ABC transporter [K13409]
I6G56_21630: peptidase domain-containing ABC transporter [K13409]
I6G56_04465: ABC transporter ATP-binding protein/permease [K24821]
I6G56_21960: ABC transporter ATP-binding protein [K16012]
I6G56_21955: ABC transporter ATP-binding protein [K16013]
macB (I6G56_24985): macrolide ABC transporter ATP-binding protein/permease MacB [K05685; EC 7.6.2.-]
I6G56_10360: cyclic peptide export ABC transporter [K06160]
I6G56_25760: cyclic peptide export ABC transporter [K06160]
I6G56_18725: ABC transporter ATP-binding protein/permease [K02471]
